MapMan bin: Amino acid metabolism > biosynthesis > shikimate family > tryptophan > phosphoribosyanthranilate isomerase
Species: Avicennia marina
Database: MapMan bin assignment (PLAZA 5.0)
Identifier: 4.1.5.3.3
Parent bin: Amino acid metabolism > biosynthesis > shikimate family > tryptophan

Genes assigned to this bin (2):
- MSTRG.8961
- MSTRG.13829
